Organism: Chlamydomonas reinhardtii
Source: MapMan bin assignment (PLAZA 5.0)

Genes assigned to this bin (1):
- CHLRE_14g608850v5 (uncharacterized protein)

MapMan bin: Protein homeostasis > ubiquitin-proteasome system > ubiquitin-fold protein deconjugation > RUB deconjugation > COP9 signalosome complex > component CSN8
Identifier: 19.2.3.3.1.8
Parent bin: Protein homeostasis > ubiquitin-proteasome system > ubiquitin-fold protein deconjugation > RUB deconjugation > COP9 signalosome complex
